Vitamin B6 metabolism in Bacillus sonorensis L12
Subsystem of AGORA2 Bacillus sonorensis L12, a genome-scale metabolic model of Bacillus sonorensis L12, version 2.01. It holds 10 reactions and 10 genes.

- D-Erythrose 4-phosphate + H2O + NAD+ <=> 4-Phospho-D-erythronate + 2 H+ + NADH in the cytosol. Erythrose 4-phosphate dehydrogenase (EC 1.2.1.72), encoded by 1274524.3.3435.peg.
- 4-Phospho-D-erythronate + NAD+ <=> H+ + NADH + 2-Oxo-3-hydroxy-4-phosphobutanoate in the cytosol. Erythronate 4-phosphate (4per) dehydrogenase (EC 1.1.1.290), encoded by 1274524.3.443_4.peg.
- L-glutamate + 2-Oxo-3-hydroxy-4-phosphobutanoate <=> 2-Oxoglutarate + O-Phospho-4-hydroxy-L-threonine in the cytosol. O-Phospho-4-hydroxy-L-threonine:2-oxoglutarate aminotransferase (EC 2.6.1.52), encoded by 1274524.3.729.peg.
- H2O + O-Phospho-4-hydroxy-L-threonine => 4-Hydroxy-L-threonine + phosphate in the cytosol. 4-Hydroxy-L-threonine synthase (EC 4.2.3.1), encoded by g.31657.CDS.3487 or g.31657.CDS.2925.
- NAD+ + O-Phospho-4-hydroxy-L-threonine <=> 2-Amino-3-oxo-4-phosphonooxybutyrate + H+ + NADH in the cytosol. NAD-dependent threonine 4-phosphate dehydrogenase (EC 1.1.1.262), encoded by 1274524.3.93_6.peg.
- 2-Amino-3-oxo-4-phosphonooxybutyrate + H+ => 3-Amino-2-oxopropyl phosphate + CO2 in the cytosol. 4-hydroxythreonine-4-phosphate dehydrogenase (EC 1.1.1.262), encoded by g.31657.CDS.560.
- Glyceraldehyde 3-phosphate + L-glutamine + D-ribulose 5-phosphate(2-) => L-glutamate + 3 H2O + H+ + phosphate + Pyridoxal 5-phosphate in the cytosol. Pyridoxine biosynthesis glutamine amidotransferase (EC 2.4.2.-), encoded by 1274524.3.peg.4860.
- ATP + Pyridoxamine => ADP + H+ + Pyridoxamine 5-phosphate in the cytosol. Pyridoxamine Kinase (EC 2.7.1.35), encoded by g.31657.CDS.3915.
- ATP + Pyridoxal => ADP + H+ + Pyridoxal 5-phosphate in the cytosol. Pyridoxal Kinase (EC 2.7.1.35), encoded by 1274524.3.3832_12.peg.
- ATP + Pyridoxine => ADP + H+ + Pyridoxine 5-phosphate in the cytosol. Pyridoxine Kinase (EC 2.7.1.35), encoded by g.31657.CDS.3915.